# Coenzyme metabolism > tetrapyrrol biosynthesis > 5-aminolevulinic acid formation > glutamyl-tRNA reductase regulation > regulatory factor (FLU)

Organism: Punica granatum
Source: MapMan bin assignment (PLAZA 5.0)

Genes assigned to this bin (1):
- PGR119G1615

Identifier: 7.12.1.3.1
Parent bin: Coenzyme metabolism > tetrapyrrol biosynthesis > 5-aminolevulinic acid formation > glutamyl-tRNA reductase regulation
